Chorismate biosynthesis in Paenimyroides baculatum

Class: Metabolic intermediate biosynthesis. Proteins placed by automatic annotation (unreviewed entries).

Sub-pathway: chorismate from D-erythrose 4-phosphate and phosphoenolpyruvate
Step 3 of 7: 3-dehydroquinate dehydratase (EC 4.2.1.10). Genes: aroQ (F0460_05505, A0A5M6CLF4)
  3-dehydroquinate = 3-dehydroshikimate + H2O [RHEA:21096]
Step 5 of 7: shikimate kinase (EC 2.7.1.71). Genes: aroK (F0460_08975, A0A5M6CGU0)
  shikimate + ATP = 3-phosphoshikimate + ADP + H(+) [RHEA:13121]
Step 6 of 7: 3-phosphoshikimate 1-carboxyvinyltransferase (EC 2.5.1.19). Genes: aroA (F0460_06455, A0A5M6CQK9)
  3-phosphoshikimate + phosphoenolpyruvate = 5-O-(1-carboxyvinyl)-3-phosphoshikimate + phosphate [RHEA:21256]
Step 7 of 7: chorismate synthase (EC 4.2.3.5). Genes: aroC (F0460_07730, A0A5M6CQ05)
  5-O-(1-carboxyvinyl)-3-phosphoshikimate = chorismate + phosphate [RHEA:21020]
